Organism: Enterococcus columbae DSM 7374 = ATCC 51263. Proteins placed by automatic annotation (unreviewed entries).

Member: o-succinylbenzoate--CoA ligase (EC 6.2.1.26). Genes: menE (I568_01566, S1NS96)
  2-succinylbenzoate + ATP + CoA = 2-succinylbenzoyl-CoA + AMP + diphosphate [RHEA:17009]
Member: 2-succinyl-5-enolpyruvyl-6-hydroxy-3-cyclohexene-1-carboxylic-acid synthase (EC 2.2.1.9). Genes: menD (I568_01564, S0KAZ9)
  isochorismate + 2-oxoglutarate + H(+) = 5-enolpyruvoyl-6-hydroxy-2-succinyl-cyclohex-3-ene-1-carboxylate + CO2 [RHEA:25593]
Member: 2-succinyl-6-hydroxy-2,4-cyclohexadiene-1-carboxylate synthase (EC 4.2.99.20). Genes: menH (I568_01563, S1NU95)
  5-enolpyruvoyl-6-hydroxy-2-succinyl-cyclohex-3-ene-1-carboxylate = (1R,6R)-6-hydroxy-2-succinyl-cyclohexa-2,4-diene-1-carboxylate + pyruvate [RHEA:25597]
Member: 1,4-dihydroxy-2-naphthoyl-CoA synthase (EC 4.1.3.36). Genes: menB (I568_01567, S0KD44)
  2-succinylbenzoyl-CoA + H(+) = 1,4-dihydroxy-2-naphthoyl-CoA + H2O [RHEA:26562]
Other members. Genes: I568_00091 (S0K0A5), I568_01451 (S0K4L4), I568_01562 (S1N435)

Pathway: menaquinone biosynthesis (quinol/quinone metabolism) in Enterococcus columbae DSM 7374 = ATCC 51263.
